Organism: Ancylomarina subtilis. Proteins placed by automatic annotation (unreviewed entries).

Sub-pathway: chorismate from D-erythrose 4-phosphate and phosphoenolpyruvate
Step 3 of 7: 3-dehydroquinate dehydratase (EC 4.2.1.10). Genes: aroQ (EV201_0737, A0A4V2FSY9)
  3-dehydroquinate = 3-dehydroshikimate + H2O [RHEA:21096]
Step 5 of 7: shikimate kinase (EC 2.7.1.71). Genes: aroK (EV201_1826, A0A4Q7VM52)
  shikimate + ATP = 3-phosphoshikimate + ADP + H(+) [RHEA:13121]
Step 6 of 7: 3-phosphoshikimate 1-carboxyvinyltransferase (EC 2.5.1.19). Genes: aroA (EV201_3162, A0A4Q7V6Z9)
  3-phosphoshikimate + phosphoenolpyruvate = 5-O-(1-carboxyvinyl)-3-phosphoshikimate + phosphate [RHEA:21256]
Step 7 of 7: chorismate synthase (EC 4.2.3.5). Genes: aroC (EV201_0186, A0A4Q7VHK4)
  5-O-(1-carboxyvinyl)-3-phosphoshikimate = chorismate + phosphate [RHEA:21020]

Pathway: chorismate biosynthesis (metabolic intermediate biosynthesis) in Ancylomarina subtilis.
